Oxylipin biosynthesis in Ziziphus jujuba

Class: Lipid metabolism. Proteins placed by automatic annotation (unreviewed entries).

Other members. Genes: LOC107410360 (A0A6P3Z894), LOC107412009 (A0A6P3ZJG7), LOC107412653 (A0A6P3ZQW8), LOC107423042 (A0A6P4A388)
